CMP-3-deoxy-D-manno-octulosonate biosynthesis in Aminobacterium colombiense DSM 12261

Class: Nucleotide-sugar biosynthesis. Proteins placed by automatic annotation (unreviewed entries).

Sub-pathway: CMP-3-deoxy-D-manno-octulosonate from 3-deoxy-D-manno-octulosonate and CTP
Step 1 of 1: 3-deoxy-manno-octulosonate cytidylyltransferase (EC 2.7.7.38). Genes: kdsB (Amico_1490, D5EGC5)
  3-deoxy-alpha-D-manno-oct-2-ulosonate + CTP = CMP-3-deoxy-beta-D-manno-octulosonate + diphosphate [RHEA:23448]
